Organism: Zostera marina
Source: MapMan bin assignment (PLAZA 5.0)

Genes assigned to this bin (2):
- Zosma06g16270
- Zosma06g16320

MapMan bin: Nucleotide metabolism > purines > ribonucleotide (RN) anabolism > glycinamide RN transformylase
Identifier: 6.1.1.3
Parent bin: Nucleotide metabolism > purines > ribonucleotide (RN) anabolism
